Inorganic Ion Transport and Metabolism in Caballeronia sordidicola
Subsystem of EMBL GEMs Caballeronia sordidicola, a genome-scale metabolic model of Caballeronia sordidicola. It holds 40 reactions and 36 genes.
The model file names no subsystems; reactions are grouped by the subsystem or pathway that their identifiers have in BiGG, VMH, KEGG or MetaCyc, so a group may be only a fragment of its pathway.

1. Arsenate reductase (ASR), EC 1.20.4.1
   Arsenate + 2 Reduced glutathione → Arsenite + Oxidized glutathione + H2O  (cytosol)

2. Calcium / sodium antiporter (1:1) (CAt6pp)
   Calcium [cytosol] + Sodium [periplasm] ⇌ Sodium [cytosol] + Calcium [periplasm]
   Genes: WP_060817409.1

3. Chloride transport out via proton antiport (2:1) (periplasm) (CLt3_2pp)
   H+ [cytosol] + 2 Chloride [periplasm] → 2 Chloride [cytosol] + H+ [periplasm]
   Genes: WP_060816703.1 or WP_060856245.1 or WP_060856788.1 or WP_060856925.1

4. Cobalt (Co+2) transport out via proton antiport (periplasm) (COBALT2t3pp)
   Co2+ [cytosol] + H+ [periplasm] → H+ [cytosol] + Co2+ [periplasm]
   Genes: WP_060856108.1

5. Cuprous Oxidase (Cu+1) (CU1Opp), EC 1.16.3
   4 Cu+ + 4 H+ + O2 → 4 Cu2+ + 2 H2O  (periplasm)
   Genes: WP_060818911.1

6. Copper transport in via permease (no H+) (CU2tpp)
   Cu2+ [periplasm] → Cu2+ [cytosol]

7. Copper (Cu+2) ABC transporter (periplasm) (CU2abcpp), EC 3.6.3.4
   ATP [cytosol] + Cu2+ [cytosol] + H2O [cytosol] → ADP [cytosol] + H+ [cytosol] + Phosphate [cytosol] + Cu2+ [periplasm]
   Genes: WP_060818380.1

8. FMNH2-dependent monooxygenase (FDMO), EC 1.14.14.5
   Reduced FMN + Isethionic acid + O2 → FMN + Glycolaldehyde + H+ + H2O + Sulfite  (cytosol)
   Genes: WP_060856689.1

9. FMNH2-dependent monooxygenase (methanesulfonate) (FDMO2), EC 1.14.14.5
   Reduced FMN + Methanesulfonate + O2 → Formaldehyde + FMN + H+ + H2O + Sulfite  (cytosol)
   Genes: WP_060856689.1

10. FMNH2-dependent monooxygenase (ethanesulfonate) (FDMO3)
   Ethanesulfonate + Reduced FMN + O2 → Acetaldehyde + FMN + H+ + H2O + Sulfite  (cytosol)
   Genes: WP_060856689.1

11. FMNH2-dependent monooxygenase (butanesulfonate) (FDMO4), EC 1.14.14.5
   Butanesulfonate + Reduced FMN + O2 → Butanal + FMN + H+ + H2O + Sulfite  (cytosol)
   Genes: WP_060856689.1

12. FMNH2-dependent monooxygenase (sulfoacetate) (FDMO6)
   Reduced FMN + O2 + Sulfoacetate → FMN + Glyoxylate + H+ + H2O + Sulfite  (cytosol)
   Genes: WP_060856689.1

13. Iron (II) transport via ABC system (periplasm) (FE2abcpp)
   ATP [cytosol] + H2O [cytosol] + Fe2+ [periplasm] → ADP [cytosol] + Fe2+ [cytosol] + H+ [cytosol] + Phosphate [cytosol]
   Genes: WP_060856285.1 or WP_060857004.1

14. Iron (II) transport in via proton symport (periplasm) (FE2t2pp)
   Fe2+ [periplasm] + H+ [periplasm] → Fe2+ [cytosol] + H+ [cytosol]
   Genes: WP_060857637.1

15. Fe-enterobactin transport via ABC system (periplasm) (FEENTERabcpp), EC 3.6.3.34
   ATP [cytosol] + H2O [cytosol] + Fe-enterobactin [periplasm] → ADP [cytosol] + Fe-enterobactin [cytosol] + H+ [cytosol] + Phosphate [cytosol]

16. Fe-enterobactin reduction (Fe(III)-unloading) (FEENTERR1)
   FADH2 + 2 Fe-enterobactin → 2 Enterochelin + FAD + 2 Fe2+ + 2 H+  (cytosol)

17. Glycosyl transferase (ENTERGLCT1)
   Enterochelin + UDPglucose → H+ + UDP + Enterobactin monoglycosylated  (cytosol)

18. Glycosyl transferase (ENTERGLCT2)
   UDPglucose + Enterobactin monoglycosylated → H+ + UDP + Salmochelin-S4  (cytosol)

19. Enterochelin transport (secretion periplasm) (FEENTERtex)
   Enterochelin [periplasm] + H+ [periplasm] → H+ [cytosol] + Enterochelin [extracellular space]
   Genes: WP_060819750.1 or WP_060856877.1

20. Ferroxidase (FEROpp), EC 1.16.3.1
   4 Fe2+ + 4 H+ + O2 → 4 Fe3+ + 2 H2O  (periplasm)
   Genes: WP_060818911.1

21. Magnesium (Mg+2) ABC transporter (ubtake, periplasm) (MG2uabcpp), EC 3.6.3.2
   ATP [cytosol] + H2O [cytosol] + Magnesium [periplasm] → ADP [cytosol] + H+ [cytosol] + Magnesium [cytosol] + Phosphate [cytosol]
   Genes: WP_060817859.1

22. Manganese (Mn+2) transport out via proton antiport (periplasm) (MN2t3pp)
   Mn2+ [cytosol] + H+ [periplasm] → H+ [cytosol] + Mn2+ [periplasm]
   Genes: WP_060856108.1

23. Molybdate transport via ABC system (periplasm) (MOBDabcpp), EC 3.6.3.29
   ATP [cytosol] + H2O [cytosol] + Molybdate [periplasm] → ADP [cytosol] + H+ [cytosol] + Molybdate [cytosol] + Phosphate [cytosol]
   Genes: WP_060857142.1 and WP_060857143.1 and WP_060857144.1 and WP_060857145.1

24. Sodium transport out via proton antiport (cytoplasm to periplasm) (NAt3pp)
   Sodium [cytosol] + H+ [periplasm] → H+ [cytosol] + Sodium [periplasm]
   Genes: WP_060857320.1 or WP_060857379.1 or WP_060858560.1

25. Ammonia reversible transport (periplasm) (NH4tpp)
   Ammonium [periplasm] ⇌ Ammonium [cytosol]
   Genes: WP_060817343.1 (can also be spontaneous)

26. Nickle (Ni+2) transport out via proton antiport (periplasm) (NI2t3pp)
   Nickel [cytosol] + H+ [periplasm] → H+ [cytosol] + Nickel [periplasm]
   Genes: WP_060856108.1

27. O2 transport via diffusion (periplasm) (O2tpp)
   O2 [periplasm] ⇌ O2 [cytosol]
   Genes: none (spontaneous)

28. Phosphate reversible transport via symport (periplasm) (PIt2rpp)
   H+ [periplasm] + Phosphate [periplasm] ⇌ H+ [cytosol] + Phosphate [cytosol]
   Genes: WP_060818480.1 or WP_060857155.1

29. Phosphate transport via ABC system (uptake, periplasm) (PIuabcpp), EC 3.6.3.27
   ATP [cytosol] + H2O [cytosol] + Phosphate [periplasm] → ADP [cytosol] + H+ [cytosol] + 2 Phosphate [cytosol]
   Genes: WP_060819749.1 and WP_060819750.1 and WP_060856145.1 and WP_099050537.1

30. Salmochelin S4 transport secretion periplasm (SALCHS4tex)
   H+ [periplasm] + Salmochelin-S4 [periplasm] → H+ [cytosol] + Salmochelin-S4 [extracellular space]

31. Sulfate transport via ABC system (periplasm) (SULabcpp), EC 3.6.3.25
   ATP [cytosol] + H2O [cytosol] + Sulfate [periplasm] → ADP [cytosol] + H+ [cytosol] + Phosphate [cytosol] + Sulfate [cytosol]
   Genes: WP_060857142.1 and WP_060857143.1 and WP_060857144.1 and WP_060857145.1

32. Thiosulfate transport via ABC system (periplasm) (TSULabcpp), EC 3.6.3.25
   ATP [cytosol] + H2O [cytosol] + Thiosulfate [periplasm] → ADP [cytosol] + H+ [cytosol] + Phosphate [cytosol] + Thiosulfate [cytosol]
   Genes: WP_060857142.1 and WP_060857143.1 and WP_060857144.1 and WP_060857145.1

33. Zinc (Zn+2) transport out via proton antiport (periplasm) (ZN2t3pp)
   Zinc [cytosol] + H+ [periplasm] → H+ [cytosol] + Zinc [periplasm]
   Genes: WP_060856108.1

34. Cadmium (Cd+2) transport out via proton antiport (periplasm) (CD2t3pp)
   Cadmium [cytosol] + H+ [periplasm] → H+ [cytosol] + Cadmium [periplasm]
   Genes: WP_060856108.1

35. Cadmium (+2) transport in via permease (no H+) (CD2tpp)
   Cadmium [periplasm] → Cadmium [cytosol]

36. Potassium ABC transporter (periplasm) (Kabcpp), EC 3.6.3.12
   ATP [cytosol] + H2O [cytosol] + Potassium [periplasm] → ADP [cytosol] + H+ [cytosol] + Potassium [cytosol] + Phosphate [cytosol]
   Genes: WP_060857641.1 and WP_060857642.1 and WP_082850591.1

37. Potassium transport out via proton antiport (periplasm) (Kt3pp)
   Potassium [cytosol] + H+ [periplasm] → H+ [cytosol] + Potassium [periplasm]
   Genes: WP_060817278.1 or WP_060856116.1 or WP_060857320.1 or WP_060857379.1

38. Potassium transport in via proton symport (periplasm) (Kt2pp)
   H+ [periplasm] + Potassium [periplasm] → H+ [cytosol] + Potassium [cytosol]
   Genes: WP_060856356.1

39. Nitrite transport in via proton symport, reversible (periplasm) (NO2t2rpp)
   H+ [periplasm] + Nitrite [periplasm] ⇌ H+ [cytosol] + Nitrite [cytosol]
   Genes: WP_082850400.1

40. Nitrate transport in via nitrite antiport (periplasm) (NO3t7pp)
   Nitrite [cytosol] + Nitrate [periplasm] → Nitrate [cytosol] + Nitrite [periplasm]
   Genes: WP_060818314.1